Nicotinate and nicotinamide metabolism in Azoarcus sp. KH32C
Subsystem of KBase model GCF_000349945.1, a genome-scale metabolic model of Azoarcus sp. KH32C. It holds 12 reactions and 12 genes.
The model file names no subsystems; reactions are grouped by the subsystem or pathway that their identifiers have in BiGG, VMH, KEGG or MetaCyc, so a group may be only a fragment of its pathway.

- H2O + Nicotinamide ribonucleotide => Phosphate + N-Ribosylnicotinamide in the cytosol. Nicotinamide ribonucleotide phosphohydrolase (EC 3.1.3.5), encoded by AZKH_RS06600.
- H2O + Nicotinamide => NH3 + Niacin in the cytosol. Nicotinamide amidohydrolase (EC 3.5.1.19, 3.5.1.4), encoded by AZKH_RS13815.
- PPi + Nicotinate ribonucleotide <=> PRPP + Niacin in the cytosol. Nicotinate D-ribonucleotide:diphosphate phosphoribosyltransferase (EC 2.4.2.11), encoded by AZKH_RS13820.
- H+ + PRPP + Quinolinate => CO2 + PPi + Nicotinate ribonucleotide in the cytosol. Nicotinate-nucleotide:pyrophosphate phosphoribosyltransferase (carboxylating) (EC 2.4.2.19), encoded by AZKH_RS14610.
- H2O + Nicotinate ribonucleotide => Phosphate + Nicotinate D-ribonucleoside in the cytosol. Nicotinate D-ribonucleotide phosphohydrolase (EC 3.1.3.5), encoded by AZKH_RS06600.
- ATP + Nicotinate ribonucleotide <=> PPi + Deamido-NAD in the cytosol. ATP:nicotinamide-nucleotide adenylyltransferase (EC 2.7.7.1, 2.7.7.18), encoded by AZKH_RS02880.
- H2O + ATP + L-Glutamine + Deamido-NAD => NAD + PPi + AMP + L-Glutamate + 2 H+ in the cytosol. Deamido-NAD+:L-glutamine amido-ligase (AMP-forming) (EC 6.3.5.1), encoded by AZKH_RS15820.
- ATP + NH3 + Deamido-NAD => NAD + PPi + AMP + 2 H+ in the cytosol. deamido-NAD+:ammonia ligase (AMP-forming) (EC 6.3.1.5, 6.3.5.1), encoded by AZKH_RS15820.
- NAD + NADPH <=> NADH + NADP in the cytosol. NADPH:NAD+ oxidoreductase (B-specific) (EC 1.6.1.1, 1.6.1.2, 1.6.1.3), encoded by (AZKH_RS05525 and AZKH_RS05530) or AZKH_RS05535.
- ATP + NAD <=> NADP + ADP + H+ in the cytosol. ATP:NAD+ 2'-phosphotransferase (EC 2.7.1.23), encoded by AZKH_RS15270.
- O2 + L-Aspartate => H2O2 + H+ + Iminoaspartate in the cytosol. L-aspartate:oxygen oxidoreductase (EC 1.4.3.16), encoded by AZKH_RS14075.
- Glycerone-phosphate + Iminoaspartate => 2 H2O + Phosphate + Quinolinate in the cytosol. glycerone phosphate:iminosuccinate alkyltransferase (cyclizing) (EC 2.5.1.72), encoded by AZKH_RS03340.

Genes: AZKH_RS03340, AZKH_RS06600, AZKH_RS15820, AZKH_RS14610, AZKH_RS13815, AZKH_RS02880, AZKH_RS05525, AZKH_RS05530, AZKH_RS05535, AZKH_RS13820, AZKH_RS15270, AZKH_RS14075